L-arginine degradation via ADI pathway in Pseudomonas panipatensis

Class: Amino-acid degradation. Proteins placed by automatic annotation (unreviewed entries).

Sub-pathway: carbamoyl phosphate from L-arginine
Step 1 of 2: arginine deiminase (EC 3.5.3.6). Genes: arcA (SAMN05216272_108185, A0A1G8K139)
  L-arginine + H2O = L-citrulline + NH4(+) [RHEA:19597]
